# Bacterial secretion system - Halobacterium salinarum NRC-1
KEGG pathway hal03070
Organism: Halobacterium salinarum NRC-1 (Prokaryotes > Archaea > Methanobacteriota > Halobacterium)
Genes are placed on KEGG's reference pathway by orthology. The organism may not use every step.
Class: Environmental Information Processing > Membrane transport

Genes:
secD (VNG_1987G): protein-export membrane protein [K03072]
secF (VNG_1988G): protein-export membrane protein [K03074]
secY (VNG_1719G): protein translocase [K03076]
dpa (VNG_2462G): signal recognition particle receptor [K03110]
srp54 (VNG_2459G): signal recognition particle [K03106; EC 3.6.5.4]
VNG_0801C: conserved hypothetical protein [K03116]
tatC2 (VNG_2267G): protein export [K03118]
tatC1 (VNG_2269G): protein export [K03118]
